Galactose metabolism in Aedes aegypti

Class: Carbohydrate metabolism. Proteins placed by automatic annotation (unreviewed entries).

Member: aldose 1-epimerase (EC 5.1.3.3). Genes: 5573533 (A0A1S4FQS0)
  alpha-D-glucose = beta-D-glucose [RHEA:10264]
  alpha-D-galactose = beta-D-galactose [RHEA:28675]
Member: UDP-glucose--hexose-1-phosphate uridylyltransferase (EC 2.7.7.12). Genes: A0A0N8ES66, 5571495 (A0A1S4EZF4)
  alpha-D-galactose 1-phosphate + UDP-alpha-D-glucose = alpha-D-glucose 1-phosphate + UDP-alpha-D-galactose [RHEA:13989]
Member: UDP-glucose 4-epimerase (EC 5.1.3.2); UDP-N-acetylglucosamine 4-epimerase (EC 5.1.3.7). Genes: 5569141 (Q172F3), 5568649 (Q173X0)
  UDP-alpha-D-glucose = UDP-alpha-D-galactose [RHEA:22168]
  UDP-N-acetyl-alpha-D-glucosamine = UDP-N-acetyl-alpha-D-galactosamine [RHEA:20517]
